Organism: Oryza sativa japonica Nipponbare
Source: RiceCyc 3.0 (computationally predicted pathway/genome database)

Reactions in order:
1. 2-hydroxyisoflavanone => daidzein + H2O (EC 4.2.1.105)
   enzyme: 2-Hydroxyisoflavanone dehydratase, putative, encoded by LOC_Os07g34170.1 (LOC_OS07G34170.1)
2. 2-hydroxyisoflavanone + S-adenosyl-L-methionine => 2,7-dihydroxy-4'-methoxyisoflavanone + S-adenosyl-L-homocysteine (EC 2.1.1.212)
   no enzyme is linked to this step in the database
3. 2,7-dihydroxy-4'-methoxyisoflavanone => formononetin + H2O
   no enzyme is linked to this step in the database
4. daidzein + S-adenosyl-L-methionine => formononetin + S-adenosyl-L-homocysteine (EC 2.1.1.46)
   no enzyme is linked to this step in the database
   follows step 1

Genes (1): LOC_Os07g34170.1

This is the pathway pterocarpan biosynthesis

Identifier: PWY-2321
Pathway class: Isoflavonoid phytoalexins; Isoflavonoids
Linked pathways: formononetin -> medicarpin biosynthesis -> maackiain biosynthesis
Expected taxonomic range: Fabaceae
Evidence: computational
